Homologous recombination - Enterobacter ludwigii EcWSU1
KEGG pathway eec03440
Organism: Enterobacter ludwigii EcWSU1 (Prokaryotes > Bacteria > Enterobacteria > Enterobacter)
Genes are placed on KEGG's reference pathway by orthology. The organism may not use every step.
Class: Genetic Information Processing > Replication and repair

## Genes
* recJ (EcWSU1_03689): Single-stranded-DNA-specific exonuclease recJ [K07462; EC 3.1.-.-]
* ssb (EcWSU1_00280): Single-stranded DNA-binding protein [K03111]
* recF (EcWSU1_00003): DNA replication and repair protein recF [K03629]
* recO (EcWSU1_03378): DNA repair protein recO [K03584]
* recR (EcWSU1_01009): Recombination protein recR [K06187]
* recA (EcWSU1_03509): RecA [K03553]
* polA (EcWSU1_04495): DNA polymerase I [K02335; EC 2.7.7.7]
* ruvA (EcWSU1_02786): Holliday junction ATP-dependent DNA helicase ruvA [K03550]
* ruvB (EcWSU1_02785): Holliday junction ATP-dependent DNA helicase ruvB [K03551; EC 5.6.2.4]
* ruvC (EcWSU1_02787): Crossover junction endodeoxyribonuclease ruvC [K01159; EC 3.1.21.10]
* recG (EcWSU1_00088): ATP-dependent DNA helicase recG [K03655; EC 5.6.2.4]
* recB (EcWSU1_03619): Exodeoxyribonuclease V beta chain [K03582; EC 3.1.11.5]
* recC (EcWSU1_03621): Exodeoxyribonuclease V gamma chain [K03583; EC 3.1.11.5]
* recD (EcWSU1_03618): Exodeoxyribonuclease V alpha chain [K03581; EC 3.1.11.5]
* dnaE (EcWSU1_00796): DNA polymerase III subunit alpha [K02337; EC 2.7.7.7]
* dnaN (EcWSU1_00002): DNA polymerase III subunit beta [K02338; EC 2.7.7.7]
* dnaX (EcWSU1_01006): DNA polymerase III subunit tau [K02343; EC 2.7.7.7]
* holA (EcWSU1_01222): DNA polymerase III subunit delta [K02340; EC 2.7.7.7]
* holB (EcWSU1_01693): DNA polymerase III subunit delta' [K02341; EC 2.7.7.7]
* dnaQ (EcWSU1_00823): DNA polymerase III subunit epsilon [K02342; EC 2.7.7.7]
* holC (EcWSU1_04019): DNA polymerase III subunit chi [K02339; EC 2.7.7.7]
* holD (EcWSU1_00583): DNA polymerase III subunit psi [K02344; EC 2.7.7.7]
* priA (EcWSU1_04426): Primosomal protein N' [K04066; EC 5.6.2.4]
* priC (EcWSU1_01003): Primosomal replication protein N'' [K04067]
* dnaT (EcWSU1_00569): Primosomal protein 1 [K02317]
